L-methionine biosynthesis via salvage pathway in Trichococcus palustris

Class: Amino-acid biosynthesis. Proteins placed by automatic annotation (unreviewed entries).

Sub-pathway: S-methyl-5-thio-alpha-D-ribose 1-phosphate from S-methyl-5'-thioadenosine (hydrolase route)
Step 1 of 2: adenosylhomocysteine nucleosidase (EC 3.2.2.9); methylthioadenosine nucleosidase (EC 3.2.2.16). Genes: mtnN (Tpal_1807, A0A143YQD9)
  S-methyl-5'-thioadenosine + H2O = 5-(methylsulfanyl)-D-ribose + adenine [RHEA:13617]
  5'-deoxyadenosine + H2O = 5-deoxy-D-ribose + adenine [RHEA:29859]
  S-adenosyl-L-homocysteine + H2O = S-(5-deoxy-D-ribos-5-yl)-L-homocysteine + adenine [RHEA:17805]
